Organism: Zea mays CML333
Source: MaizeGDB_E2P2_CML333 E2P2 pathway table (computationally predicted pathway/genome database)

Steps:
1. H+ + nitrate + NADH => nitrite + H2O + NAD+ (EC 1.7.1.1)
   enzyme: nitrate reductase (NADH), encoded by Zm00026ab037220, Zm00026ab177920, Zm00026ab235500, Zm00026ab248010
2. nitrite + 6 reduced ferredoxin [iron-sulfur] cluster + 8 H+ => ammonium + 2 H2O + 6 oxidized ferredoxin [iron-sulfur] cluster (EC 1.7.7.1)
   enzyme: ferredoxin--nitrite reductase, encoded by Zm00026ab195110, Zm00026ab195700, Zm00026ab258300, Zm00026ab315360
3. ammonium + L-glutamate + ATP => H+ + L-glutamine + ADP + phosphate (EC 6.3.1.2)
   enzyme: glutamine synthetase, encoded by Zm00026ab009220, Zm00026ab046860, Zm00026ab055240, Zm00026ab056890, Zm00026ab059970, Zm00026ab064820, Zm00026ab100950, Zm00026ab164090, Zm00026ab192430, Zm00026ab216270, Zm00026ab256280, Zm00026ab401840, Zm00026ab435730

Genes (21): Zm00026ab037220, Zm00026ab177920, Zm00026ab235500, Zm00026ab248010, Zm00026ab195110, Zm00026ab195700, Zm00026ab258300, Zm00026ab315360, Zm00026ab009220, Zm00026ab046860, Zm00026ab055240, Zm00026ab056890, Zm00026ab059970, Zm00026ab064820, Zm00026ab100950, Zm00026ab164090, Zm00026ab192430, Zm00026ab216270, Zm00026ab256280, Zm00026ab401840, Zm00026ab435730

This is the pathway nitrate reduction II (assimilatory)

Identifier: PWY-381
Synonyms: nitrate assimilation
Pathway class: Nitrate Reduction
Evidence in the reference record: computational

Summary (from the reference record of this pathway):
In plants, nitrate is an important source of nitrogen. Nitrate assimilation begins with the uptake of nitrate from the soil by the root. Root epidermal and cortical cells are the first to actively transport nitrate into their cytosols. Nitrate then crosses the endodermis of the root and is released into the xylem. After long distance transport up the xylem, nitrate is again actively transported into the cells of the leaf. Once in the cell, nitrate can be stored in the vacuole (due to toxicity) or reduced to nitrite by the enzyme nitrate reductase (NR). Nitrite is transported into the chloroplast, where it is reduced to ammonia by nitrite reductase (NiR). The final step of the pathway is the incorporation of ammonia into glutamine by glutamine synthetase.
